MapMan bin: Protein biosynthesis > translation elongation > eEF2 mRNA-translocation factor activity > regulatory eEF2 diphthamide-modification > diphthamide synthetase (DPH6)
Species: Micromonas commoda
Database: MapMan bin assignment (PLAZA 5.0)
Identifier: 17.5.2.2.6
Parent bin: Protein biosynthesis > translation elongation > eEF2 mRNA-translocation factor activity > regulatory eEF2 diphthamide-modification

Genes assigned to this bin (1):
- MCO10G045
